A KEGG organism pathway
Organism: Chondrinema litorale (Prokaryotes > Bacteria > Bacteroidota > Chondrinema)
Genes are placed on KEGG's reference pathway by orthology. The organism may not use every step.

Genes:
* rpsA (OQ292_01520): 30S ribosomal protein S1 [K02945]
* rpsB (OQ292_06820): 30S ribosomal protein S2 [K02967]
* rpsC (OQ292_12995): 30S ribosomal protein S3 [K02982]
* rpsD (OQ292_11040): 30S ribosomal protein S4 [K02986]
* rpsE (OQ292_10995): 30S ribosomal protein S5 [K02988]
* rpsF (OQ292_18150): 30S ribosomal protein S6 [K02990]
* rpsG (OQ292_13815): 30S ribosomal protein S7 [K02992]
* rpsH (OQ292_10980): 30S ribosomal protein S8 [K02994]
* rpsI (OQ292_06825): 30S ribosomal protein S9 [K02996]
* rpsJ (OQ292_13825): 30S ribosomal protein S10 [K02946]
* rpsK (OQ292_11035): 30S ribosomal protein S11 [K02948]
* rpsL (OQ292_13810): 30S ribosomal protein S12 [K02950]
* rpsM (OQ292_11030): 30S ribosomal protein S13 [K02952]
* rpsN (OQ292_10975): 30S ribosomal protein S14 [K02954]
* rpsO (OQ292_14000): 30S ribosomal protein S15 [K02956]
* rpsP (OQ292_07580): 30S ribosomal protein S16 [K02959]
* rpsQ (OQ292_10955): 30S ribosomal protein S17 [K02961]
* rpsR (OQ292_18155): 30S ribosomal protein S18 [K02963]
* rpsS (OQ292_12985): 30S ribosomal protein S19 [K02965]
* rpsT (OQ292_12185): 30S ribosomal protein S20 [K02968]
* rpsU (OQ292_01195): 30S ribosomal protein S21 [K02970]
* rplA (OQ292_06200): 50S ribosomal protein L1 [K02863]
* rplB (OQ292_12980): 50S ribosomal protein L2 [K02886]
* rplC (OQ292_12965): 50S ribosomal protein L3 [K02906]
* rplD (OQ292_12970): 50S ribosomal protein L4 [K02926]
* rplE (OQ292_10970): 50S ribosomal protein L5 [K02931]
* rplF (OQ292_10985): 50S ribosomal protein L6 [K02933]
* rplL (OQ292_06190): 50S ribosomal protein L7/L12 [K02935]
* rplI (OQ292_18160): 50S ribosomal protein L9 [K02939]
* rplJ (OQ292_06195): 50S ribosomal protein L10 [K02864]
* rplK (OQ292_06205): 50S ribosomal protein L11 [K02867]
* rplM (OQ292_06830): 50S ribosomal protein L13 [K02871]
* rplN (OQ292_10960): 50S ribosomal protein L14 [K02874]
* rplO (OQ292_11005): 50S ribosomal protein L15 [K02876]
* rplP (OQ292_10945): 50S ribosomal protein L16 [K02878]
* rplQ (OQ292_11050): 50S ribosomal protein L17 [K02879]
* rplR (OQ292_10990): 50S ribosomal protein L18 [K02881]
* rplS (OQ292_12895): 50S ribosomal protein L19 [K02884]
* rplT (OQ292_18745): 50S ribosomal protein L20 [K02887]
* rplU (OQ292_04070): 50S ribosomal protein L21 [K02888]
* rplV (OQ292_12990): 50S ribosomal protein L22 [K02890]
* rplW (OQ292_12975): 50S ribosomal protein L23 [K02892]
* rplX (OQ292_10965): 50S ribosomal protein L24 [K02895]
* OQ292_15110: 50S ribosomal protein L25/general stress protein Ctc [K02897]
* rpmA (OQ292_04065): 50S ribosomal protein L27 [K02899]
* rpmB (OQ292_17780): 50S ribosomal protein L28 [K02902]
* rpmD (OQ292_11000): 50S ribosomal protein L30 [K02907]
* OQ292_07200: type B 50S ribosomal protein L31 [K02909]
* rpmF (OQ292_17980): 50S ribosomal protein L32 [K02911]
* rpmG (OQ292_17785): 50S ribosomal protein L33 [K02913]
* rpmH (OQ292_11190): 50S ribosomal protein L34 [K02914]
* rpmI (OQ292_18750): 50S ribosomal protein L35 [K02916]
* ykgO (OQ292_11025): type B 50S ribosomal protein L36 [K02919]
* OQ292_10485: 16S ribosomal RNA [K01977]

Name of this pathway: Ribosome - Chondrinema litorale
KEGG pathway clit03010
Class: Genetic Information Processing > Translation
